MapMan bin: Protein biosynthesis > translation initiation > Pre-Initiation Complex (PIC) module > eIF2 Met-tRNA binding factor activity > eIF2 Met-tRNA binding factor complex > component eIF2-beta
Species: Actinidia chinensis
Database: MapMan bin assignment (PLAZA 5.0)
Identifier: 17.4.1.2.1.2
Parent bin: Protein biosynthesis > translation initiation > Pre-Initiation Complex (PIC) module > eIF2 Met-tRNA binding factor activity > eIF2 Met-tRNA binding factor complex

Genes assigned to this bin (4):
- Actinidia29024
- Actinidia11498
- Actinidia23834
- Actinidia34500
